Regulon: Phvul.004G084300 targets
Species: Phaseolus vulgaris
Database: PlantRegMap
Method: promoter scan with the factor's binding motif, no further support

Genes with the motif in their promoter (642):
Phvul.005G178100, Phvul.004G087800, Phvul.001G265600, Phvul.011G055500, Phvul.008G157900, Phvul.002G052300, Phvul.001G261400, Phvul.005G041800, Phvul.003G028700, Phvul.010G071500, Phvul.003G170900, Phvul.005G078600, Phvul.007G243000, Phvul.010G160400, Phvul.011G066900, Phvul.011G186600, Phvul.006G030100, Phvul.001G201700, Phvul.007G078900, Phvul.002G085800, Phvul.003G216400, Phvul.008G129700, Phvul.005G175900, Phvul.006G130600, Phvul.003G216300,
Phvul.001G024700, Phvul.002G148900, Phvul.008G224600, Phvul.005G007700, Phvul.007G125300, Phvul.010G059600, Phvul.011G102600, Phvul.008G092300, Phvul.011G015500, Phvul.005G130200, Phvul.003G130000, Phvul.004G049200, Phvul.011G072400, Phvul.003G241000, Phvul.001G061400, Phvul.008G177000, Phvul.007G138400, Phvul.003G091000, Phvul.008G073600, Phvul.009G194400, Phvul.002G263800, Phvul.008G146800, Phvul.006G199600, Phvul.001G090200, Phvul.008G116700,
Phvul.003G044500, Phvul.007G143600, Phvul.007G170600, Phvul.001G091900, Phvul.003G284300, Phvul.010G163300, Phvul.009G015400, Phvul.007G194400, Phvul.003G065200, Phvul.001G239500, Phvul.011G125100, Phvul.010G087400, Phvul.010G020500, Phvul.003G121000, Phvul.004G062100, Phvul.003G132700, Phvul.003G183800, Phvul.008G223000, Phvul.004G070700, Phvul.004G040300, Phvul.010G080600, Phvul.003G102600, Phvul.011G120700, Phvul.010G032400, Phvul.006G105200,
Phvul.005G018400, Phvul.004G089400, Phvul.002G252800, Phvul.011G010500, Phvul.007G045600, Phvul.002G245400, Phvul.002G120000, Phvul.002G240400, Phvul.010G105100, Phvul.007G192000, Phvul.007G008200, Phvul.004G156300, Phvul.002G210700, Phvul.002G241200, Phvul.003G094600, Phvul.011G000100, Phvul.011G207300, Phvul.009G058100, Phvul.010G105200, Phvul.009G119400, Phvul.001G058000, Phvul.005G151000, Phvul.009G071400, Phvul.005G003500, Phvul.004G141600,
Phvul.009G180200, Phvul.002G155100, Phvul.010G059200, Phvul.001G229000, Phvul.006G010300, Phvul.008G162200, Phvul.008G027900, Phvul.008G094400, Phvul.008G078100, Phvul.006G172400, Phvul.005G033100, Phvul.008G110900, Phvul.009G114900, Phvul.001G100300, Phvul.010G114100, Phvul.003G078800, Phvul.005G145600, Phvul.002G286400, Phvul.007G174700, Phvul.006G221400, Phvul.002G045100, Phvul.007G176800, Phvul.009G100900, Phvul.006G055900, Phvul.011G175800,
Phvul.003G194300, Phvul.005G030900, Phvul.002G143000, Phvul.003G015000, Phvul.006G094200, Phvul.009G227700, Phvul.008G087100, Phvul.003G181200, Phvul.001G148000, Phvul.010G086400, Phvul.008G065800, Phvul.002G255000, Phvul.006G181400, Phvul.004G170800, Phvul.003G055000, Phvul.003G038800, Phvul.009G092900, Phvul.011G198500, Phvul.001G226400, Phvul.008G005300, Phvul.010G085300, Phvul.002G167800, Phvul.003G023100, Phvul.009G018900, Phvul.001G118800,
Phvul.004G077500, Phvul.002G225600, Phvul.002G313800, Phvul.006G101100, Phvul.002G018100, Phvul.004G070200, Phvul.004G068500, Phvul.007G161100, Phvul.002G321900, Phvul.001G116500, Phvul.009G209400, Phvul.010G047800, Phvul.011G131100, Phvul.008G222000, Phvul.002G229200, Phvul.009G045300, Phvul.007G131200, Phvul.008G086900, Phvul.008G167200, Phvul.001G195400, Phvul.004G096400, Phvul.001G073800, Phvul.006G034800, Phvul.011G151100, Phvul.006G210800,
Phvul.002G005900, Phvul.005G045700, Phvul.008G112100, Phvul.001G011900, Phvul.005G011200, Phvul.008G101500, Phvul.001G023100, Phvul.005G133400, Phvul.008G087500, Phvul.003G103500, Phvul.003G252700, Phvul.004G162400, Phvul.007G205500, Phvul.011G061100, Phvul.009G180000, Phvul.008G101300, Phvul.008G116200, Phvul.003G052500, Phvul.005G184900, Phvul.003G151200, Phvul.007G259800, Phvul.009G006800, Phvul.011G020300, Phvul.005G043900, Phvul.001G019400,
Phvul.004G053700, Phvul.001G011800, Phvul.006G033600, Phvul.007G122400, Phvul.003G080300, Phvul.003G233100, Phvul.008G051900, Phvul.003G261200, Phvul.009G219200, Phvul.008G113900, Phvul.005G069400, Phvul.001G039600, Phvul.011G059700, Phvul.002G062600, Phvul.003G189000, Phvul.002G062300, Phvul.007G191900, Phvul.004G019500, Phvul.001G137800, Phvul.004G090000, Phvul.011G050600, Phvul.010G041000, Phvul.001G264800, Phvul.002G131500, Phvul.005G072600,
Phvul.007G044500, Phvul.003G020200, Phvul.007G052300, Phvul.002G269000, Phvul.005G077900, Phvul.008G194100, Phvul.003G091400, Phvul.002G175300, Phvul.001G091200, Phvul.003G084300, Phvul.009G001500, Phvul.008G056500, Phvul.007G148600, Phvul.001G265100, Phvul.011G177900, Phvul.008G181900, Phvul.008G127300, Phvul.006G079700, Phvul.003G200200, Phvul.006G215500, Phvul.007G223400, Phvul.007G176000, Phvul.006G209900, Phvul.008G127000, Phvul.006G163200,
Phvul.002G288400, Phvul.001G032600, Phvul.005G139200, Phvul.008G023100, Phvul.009G162400, Phvul.006G154700, Phvul.001G210500, Phvul.007G188900, Phvul.003G188000, Phvul.010G141400, Phvul.011G155200, Phvul.003G274800, Phvul.011G018000, Phvul.008G124000, Phvul.005G037700, Phvul.009G027500, Phvul.008G212200, Phvul.008G224300, Phvul.005G104800, Phvul.007G076200, Phvul.001G182300, Phvul.001G190400, Phvul.010G147300, Phvul.004G168700, Phvul.011G117400,
Phvul.003G077300, Phvul.010G163600, Phvul.006G078400, Phvul.009G021900, Phvul.011G172200, Phvul.008G041700, Phvul.003G081400, Phvul.003G100000, Phvul.007G214300, Phvul.004G105700, Phvul.002G096900, Phvul.003G112100, Phvul.007G202300, Phvul.007G175600, Phvul.002G301600, Phvul.006G147200, Phvul.007G111000, Phvul.009G079300, Phvul.004G104000, Phvul.011G100900, Phvul.010G070700, Phvul.003G224300, Phvul.002G000100, Phvul.007G032100, Phvul.009G039500,
Phvul.007G280000, Phvul.011G164000, Phvul.002G246200, Phvul.001G072200, Phvul.001G241600, Phvul.002G133200, Phvul.009G023500, Phvul.009G070800, Phvul.010G087200, Phvul.L000800, Phvul.010G106100, Phvul.006G025600, Phvul.010G020600, Phvul.007G150600, Phvul.009G140500, Phvul.005G025200, Phvul.006G142400, Phvul.003G198600, Phvul.007G112500, Phvul.008G059600, Phvul.003G272500, Phvul.009G213000, Phvul.004G071700, Phvul.007G149400, Phvul.002G009400,
Phvul.002G284100, Phvul.001G085000, Phvul.008G070000, Phvul.009G080300, Phvul.001G066000, Phvul.007G175300, Phvul.007G018500, Phvul.006G118200, Phvul.002G077600, Phvul.008G044300, Phvul.008G197500, Phvul.006G120900, Phvul.005G104500, Phvul.002G072900, Phvul.011G066300, Phvul.009G064700, Phvul.009G243000, Phvul.005G013300, Phvul.007G024600, Phvul.009G019000, Phvul.008G157400, Phvul.008G006000, Phvul.006G051600, Phvul.009G254800, Phvul.002G074300,
Phvul.001G139200, Phvul.007G003700, Phvul.001G086700, Phvul.009G175800, Phvul.010G141000, Phvul.001G157200, Phvul.005G009700, Phvul.007G133400, Phvul.003G212700, Phvul.002G272100, Phvul.003G074600, Phvul.007G276000, Phvul.002G144800, Phvul.008G156700, Phvul.003G043400, Phvul.001G110800, Phvul.007G264000, Phvul.010G147800, Phvul.001G156500, Phvul.004G132700, Phvul.006G031300, Phvul.004G002000, Phvul.002G058200, Phvul.006G203300, Phvul.003G178400,
Phvul.004G123500, Phvul.011G151500, Phvul.007G216500, Phvul.007G258700, Phvul.003G076700, Phvul.011G018900, Phvul.007G173300, Phvul.003G287300, Phvul.007G072700, Phvul.008G020000, Phvul.007G149200, Phvul.001G214100, Phvul.011G201800, Phvul.007G186400, Phvul.008G141200, Phvul.011G042800, Phvul.004G042000, Phvul.007G253900, Phvul.002G295200, Phvul.009G181600, Phvul.011G017300, Phvul.008G000900, Phvul.007G078200, Phvul.002G069500, Phvul.004G153100,
Phvul.009G032900, Phvul.010G024600, Phvul.003G089000, Phvul.003G112200, Phvul.003G215000, Phvul.005G062800, Phvul.008G148400, Phvul.003G072700, Phvul.006G081300, Phvul.010G074000, Phvul.003G099900, Phvul.007G095500, Phvul.011G007900, Phvul.002G201500, Phvul.009G118000, Phvul.004G166800, Phvul.003G277400, Phvul.001G155700, Phvul.009G233300, Phvul.004G167300, Phvul.009G116000, Phvul.002G013100, Phvul.005G088200, Phvul.009G202300, Phvul.011G076700,
Phvul.008G070400, Phvul.005G080000, Phvul.011G119400, Phvul.010G063100, Phvul.008G171100, Phvul.001G248100, Phvul.009G130600, Phvul.007G106200, Phvul.001G190300, Phvul.001G134000, Phvul.001G088300, Phvul.008G087900, Phvul.008G008700, Phvul.002G162900, Phvul.011G030900, Phvul.006G125700, Phvul.001G221000, Phvul.008G041800, Phvul.008G263900, Phvul.001G002700, Phvul.009G180300, Phvul.011G172500, Phvul.009G155500, Phvul.011G163700, Phvul.003G236500,
Phvul.004G086800, Phvul.010G020200, Phvul.002G248300, Phvul.003G063800, Phvul.006G115800, Phvul.005G175700, Phvul.008G256300, Phvul.001G112500, Phvul.002G324600, Phvul.008G152000, Phvul.005G097100, Phvul.005G034600, Phvul.001G135700, Phvul.001G005000, Phvul.006G178700, Phvul.004G035500, Phvul.007G116600, Phvul.002G046300, Phvul.007G280200, Phvul.007G183900, Phvul.005G131900, Phvul.001G092700, Phvul.008G118300, Phvul.009G044400, Phvul.001G178000,
Phvul.009G039700, Phvul.002G193600, Phvul.003G264400, Phvul.011G046800, Phvul.007G115500, Phvul.011G001400, Phvul.001G223900, Phvul.009G086500, Phvul.008G099800, Phvul.003G146700, Phvul.009G104500, Phvul.009G105300, Phvul.010G032500, Phvul.001G057600, Phvul.007G098700, Phvul.011G021800, Phvul.009G200800, Phvul.002G220200, Phvul.003G029700, Phvul.003G177500, Phvul.008G290200, Phvul.008G098900, Phvul.002G021100, Phvul.004G138000, Phvul.005G004200,
Phvul.001G189000, Phvul.001G224500, Phvul.007G045700, Phvul.003G080500, Phvul.008G127800, Phvul.007G129900, Phvul.011G080200, Phvul.001G136800, Phvul.001G099800, Phvul.008G258300, Phvul.008G227600, Phvul.011G056900, Phvul.001G183400, Phvul.010G144300, Phvul.008G221500, Phvul.006G142300, Phvul.006G137100, Phvul.009G095500, Phvul.008G231200, Phvul.001G027500, Phvul.007G160500, Phvul.002G081900, Phvul.002G123200, Phvul.009G025200, Phvul.001G085100,
Phvul.006G185600, Phvul.007G131300, Phvul.007G188700, Phvul.002G222100, Phvul.009G179100, Phvul.002G163700, Phvul.004G139100, Phvul.001G095200, Phvul.007G171100, Phvul.009G249600, Phvul.008G188900, Phvul.002G031800, Phvul.008G185400, Phvul.006G079200, Phvul.011G019500, Phvul.011G159900, Phvul.011G059400, Phvul.009G136100, Phvul.007G244700, Phvul.007G276800, Phvul.007G270500, Phvul.009G224600, Phvul.001G012500, Phvul.004G160100, Phvul.006G007400,
Phvul.009G107500, Phvul.007G268800, Phvul.001G043800, Phvul.006G188700, Phvul.002G299600, Phvul.005G011700, Phvul.003G269300, Phvul.002G318300, Phvul.009G064300, Phvul.001G213200, Phvul.008G057700, Phvul.010G046300, Phvul.009G063700, Phvul.002G248100, Phvul.006G147800, Phvul.006G078200, Phvul.003G150700, Phvul.003G239500, Phvul.007G116900, Phvul.006G099000, Phvul.003G090900, Phvul.010G025000, Phvul.009G056400, Phvul.008G243800, Phvul.011G201400,
Phvul.001G106800, Phvul.011G121500, Phvul.004G040900, Phvul.005G076200, Phvul.011G042000, Phvul.001G252900, Phvul.009G090900, Phvul.010G083000, Phvul.005G071200, Phvul.001G239800, Phvul.005G008400, Phvul.008G167100, Phvul.010G022400, Phvul.009G161200, Phvul.006G212500, Phvul.009G221100, Phvul.009G137900, Phvul.005G122700, Phvul.006G001100, Phvul.011G009700, Phvul.003G151100, Phvul.009G145600, Phvul.011G125200, Phvul.005G085000, Phvul.011G116700,
Phvul.007G110900, Phvul.001G006300, Phvul.001G177700, Phvul.004G116000, Phvul.010G060600, Phvul.011G077000, Phvul.001G180500, Phvul.002G114700, Phvul.005G073900, Phvul.009G188600, Phvul.010G046600, Phvul.003G157400, Phvul.005G077300, Phvul.003G086200, Phvul.006G161300, Phvul.011G009200, Phvul.009G202400, Phvul.006G096300, Phvul.009G010100, Phvul.005G181500, Phvul.008G137800, Phvul.006G027300, Phvul.006G059400, Phvul.007G236000, Phvul.003G095600,
Phvul.006G156300, Phvul.003G098000, Phvul.005G111800, Phvul.007G106300, Phvul.007G152600, Phvul.010G072600, Phvul.009G245300, Phvul.001G087200, Phvul.004G114600, Phvul.010G004100, Phvul.010G104700, Phvul.002G270700, Phvul.005G127200, Phvul.006G006200, Phvul.011G114900, Phvul.011G118300, Phvul.001G103100
